Coenzyme F0 biosynthesis in Microbispora bryophytorum

Class: Cofactor biosynthesis. Proteins placed by automatic annotation (unreviewed entries).

Member: 5-amino-6-(D-ribitylamino)uracil--L-tyrosine 4-hydroxyphenyl transferase (EC 2.5.1.147); 7,8-didemethyl-8-hydroxy-5-deazariboflavin synthase (EC 4.3.1.32). Genes: fbiC (GCM10011574_16420, A0A8H9GWP6)
  5-amino-6-(D-ribitylamino)uracil + L-tyrosine + S-adenosyl-L-methionine = 5-amino-5-(4-hydroxybenzyl)-6-(D-ribitylimino)-5,6-dihydrouracil + 2-iminoacetate + 5'-deoxyadenosine + L-methionine + H(+) [RHEA:55200]
  5-amino-5-(4-hydroxybenzyl)-6-(D-ribitylimino)-5,6-dihydrouracil + S-adenosyl-L-methionine = 7,8-didemethyl-8-hydroxy-5-deazariboflavin + 5'-deoxyadenosine + L-methionine + NH4(+) + H(+) [RHEA:55204]
